Vitamin B6 metabolism in unclassified Blautia (metagenomic species pangenome msp_0933)
Subsystem of Gut microbiome atlas model msp_0933, a genome-scale metabolic model of unclassified Blautia (metagenomic species pangenome msp_0933). It holds 6 reactions.
The model file names no subsystems; reactions are grouped by the subsystem or pathway that their identifiers have in BiGG, VMH, KEGG or MetaCyc, so a group may be only a fragment of its pathway.

- ATP + Pyridoxal -> ADP + Pyridoxal phosphate in the cytosol. ATP:pyridoxal 5'-phosphotransferase (EC 2.7.1.35), no gene assigned.
- ATP + Pyridoxol -> ADP + Pyridoxine phosphate in the cytosol. ATP:pyridoxal 5'-phosphotransferase (EC 2.7.1.35), no gene assigned.
- ATP + PM -> ADP + Pyridoxamine phosphate in the cytosol. ATP:pyridoxal 5'-phosphotransferase (EC 2.7.1.35), no gene assigned.
- 2-Oxoglutarate + 4-(Phosphonooxy)-threonine <-> L-Glutamate + 2-Oxo-3-hydroxy-4-phosphobutanoate in the cytosol. O-Phospho-4-hydroxy-L-threonine:2-oxoglutarate aminotransferase (EC 2.6.1.52), no gene assigned.
- H2O + 4-(Phosphonooxy)-threonine -> Phosphate + H+ + 4-Hydroxy-L-threonine in the cytosol. O-Phospho-4-hydroxy-L-threonine phospho-lyase (adding water) (EC 4.2.3.1), no gene assigned.
- 1-deoxy-D-xylulose5-phosphate + 3-Amino-2-oxopropyl phosphate -> 2 H2O + Phosphate + 2 H+ + Pyridoxine phosphate in the cytosol. pyridoxine 5'-phosphate synthase (EC 2.6.99.2), no gene assigned.